Selenocysteinyl-tRNA(Sec) biosynthesis in Enterococcus columbae DSM 7374 = ATCC 51263

Class: Aminoacyl-tRNA biosynthesis. Proteins placed by automatic annotation (unreviewed entries).

Sub-pathway: L-seryl-tRNA(Sec) from L-serine and tRNA(Sec)
Step 1 of 1: serine--tRNA ligase (EC 6.1.1.11). Genes: serS (I568_02228, S0KE30)
  tRNA(Sec) + L-serine + ATP = L-seryl-tRNA(Sec) + AMP + diphosphate + H(+) [RHEA:42580]
  tRNA(Ser) + L-serine + ATP = L-seryl-tRNA(Ser) + AMP + diphosphate + H(+) [RHEA:12292]
